Pathway: Monobactam biosynthesis - Exiguobacterium alkaliphilum
KEGG pathway eap00261
Organism: Exiguobacterium alkaliphilum (Prokaryotes > Bacteria > Bacilli > Exiguobacterium)
The steps and any description are KEGG's general ones. This genome's genes are matched to them by orthology.
Class: Metabolism > Biosynthesis of other secondary metabolites

Monobactams are beta-lactam antibiotics containing a monocyclic beta-lactam nucleus, which is structurally different from penicillin and cephalosporin core structures with another fused ring. This diagram shows biosynthesis of nocardicin A, a naturally occurring monobactam, via the pentapeptide formed by condensation of L-4-hydroxyphenylglycine (L-pHPG), L-arginine and L-serine. Other naturally occurring monobactams are also shown but the biosynthetic pathway is not yet fully characterized. Sulfazecin and other 3-aminomonobactamic acid derivatives are derived from serine or threonine, and tabtoxinine-beta-lactam is a phytotoxin. Aztreonam, a synthetic monobactam originally isolated as SQ 26,180 from Chromobacterium violaceum, is the first clinically used monobactam.

Reactions:
- L-Aspartate => 4-Phospho-L-aspartate. ATP + L-Aspartate <=> ADP + 4-Phospho-L-aspartate (R00480, EC 2.7.2.4). Catalysed by aspartate kinase: KB235_14195.
- Pyruvate + L-Aspartate 4-semialdehyde => (2S,4S)-4-Hydroxy-2,3,4,5-tetrahydrodipicolinate. L-Aspartate 4-semialdehyde + Pyruvate <=> (2S,4S)-4-Hydroxy-2,3,4,5-tetrahydrodipicolinate + H2O (R10147, EC 4.3.3.7). Catalysed by 4-hydroxy-tetrahydrodipicolinate synthase: KB235_14185.
- (2S,4S)-4-Hydroxy-2,3,4,5-tetrahydrodipicolinate => 2,3,4,5-Tetrahydrodipicolinate. 2,3,4,5-Tetrahydrodipicolinate + NAD+ + H2O <=> (2S,4S)-4-Hydroxy-2,3,4,5-tetrahydrodipicolinate + NADH + H+ (R04198, EC 1.17.1.8). Catalysed by 4-hydroxy-tetrahydrodipicolinate reductase: KB235_14180.
- (2S,4S)-4-Hydroxy-2,3,4,5-tetrahydrodipicolinate => 2,3,4,5-Tetrahydrodipicolinate. 2,3,4,5-Tetrahydrodipicolinate + NADP+ + H2O <=> (2S,4S)-4-Hydroxy-2,3,4,5-tetrahydrodipicolinate + NADPH + H+ (R04199, EC 1.17.1.8). Catalysed by 4-hydroxy-tetrahydrodipicolinate reductase: KB235_14180.

Other genes on the map:
- KB235_14190: aspartate-semialdehyde dehydrogenase [K00133; EC 1.2.1.11]
